Organism: Talaromyces pinophilus. Proteins placed by automatic annotation (unreviewed entries).

Sub-pathway: UDP-alpha-D-glucuronate from UDP-alpha-D-glucose
Step 1 of 1: UDP-glucose 6-dehydrogenase (EC 1.1.1.22). Genes: TCE0_018f04790 (A0A510NUW9)
  UDP-alpha-D-glucose + 2 NAD(+) + H2O = UDP-alpha-D-glucuronate + 2 NADH + 3 H(+) [RHEA:23596]

Pathway: UDP-alpha-D-glucuronate biosynthesis (nucleotide-sugar biosynthesis) in Talaromyces pinophilus.
